EMBL GEMs Corynebacterium terpenotabidum Y 11: Alternate Carbon Metabolism
Organism: Corynebacterium terpenotabidum Y 11
52 reactions and 30 genes.
The model file names no subsystems; reactions are grouped by the subsystem or pathway that their identifiers have in BiGG, VMH, KEGG or MetaCyc, so a group may be only a fragment of its pathway.

reaction | equation | compartment | EC | gene rule | PMID
ACNML: N-Acetylneuraminate lyase | N-Acetylneuraminate → N-Acetyl-D-mannosamine + Pyruvate | cytosol | 4.1.3.3 | - | -
AMANK: N-acetyl-D-mannosamine kinase | N-Acetyl-D-mannosamine + ATP → N-Acetyl-D-mannosamine 6-phosphate + ADP + H+ | cytosol | 2.7.1.60 | - | -
AMANAPEr: N-acetylmannosamine 6-phosphate epimerase | N-Acetyl-D-mannosamine 6-phosphate ⇌ N-Acetyl-D-glucosamine 6-phosphate | cytosol | 5.1.3.9 | - | -
AGDC: N-acetylglucosamine-6-phosphate deacetylase | N-Acetyl-D-glucosamine 6-phosphate + H2O → Acetate + D-Glucosamine 6-phosphate | cytosol | 3.5.1.25 | - | -
MCITL2: Methylisocitrate lyase | Methylisocitrate ⇌ Pyruvate + Succinate | cytosol | 4.1.3.30 | WP_020440516.1 | -
PPCSCT: Propanoyl-CoA: succinate CoA-transferase | Propanoyl-CoA + Succinate → Propionate (n-C3:0) + Succinyl-CoA | cytosol | 2.8.3.1 | WP_020440547.1 or WP_020440548.1 | -
ACCOAL: Acetate-CoA ligase (ADP-forming) | ATP + CoA + Propionate (n-C3:0) → ADP + Phosphate + Propanoyl-CoA | cytosol | 6.2.1.13 | - | -
MCITS: 2-methylcitrate synthase | H2O + Oxaloacetate + Propanoyl-CoA → 2-Methylcitrate + CoA + H+ | cytosol | 2.3.3.5 | - | -
MCITD: 2-methylcitrate dehydratase | 2-Methylcitrate → Cis-2-Methylaconitate + H2O | cytosol | 4.2.1.79 | WP_020440517.1 | -
MICITDr: 2-methylisocitrate dehydratase | Cis-2-Methylaconitate + H2O ⇌ Methylisocitrate | cytosol | 4.2.1.99 | - | -
PTA2: Phosphate acetyltransferase | Phosphate + Propanoyl-CoA → CoA + Propanoyl phosphate | cytosol | 2.3.1.8 | WP_020440370.1 | -
PPAKr: Propionate kinase | ADP + Propanoyl phosphate ⇌ ATP + Propionate (n-C3:0) | cytosol | 2.7.2.15 | WP_020440453.1 | -
ALDD19xr: Aldehyde dehydrogenase (phenylacetaldehyde, NAD) | H2O + NAD+ + Phenylacetaldehyde ⇌ 2 H+ + NADH + Phenylacetic acid | cytosol | 1.2.1.5 | WP_020440748.1 | -
ALDD3y: Aldehyde dehydrogenase (propanal, NADP) | H2O + NADP+ + Propanal → 2 H+ + NADPH + Propionate (n-C3:0) | cytosol | - | WP_020442299.1 | -
ALDD4: Aldehyde dehydrogenase (butanal, NAD) | Butanal + H2O + NAD+ → Butyrate (n-C4:0) + 2 H+ + NADH | cytosol | - | WP_020442223.1 | -
ALLTAMH: Allantoate amidohydrolase | Allantoate + 2 H+ + 2 H2O → CO2 + 2 Ammonium + (-)-Ureidoglycolate | cytosol | 3.5.3.9 | WP_020440800.1 | -
CYTDH: Cytidine hydrolase | Cytidine + H2O → Cytosine + D-Ribose | cytosol | 3.2.2.8 | WP_020440792.1 | -
RBK: Ribokinase | ATP + D-Ribose → ADP + H+ + Alpha-D-Ribose 5-phosphate | cytosol | 2.7.1.15 | WP_020442352.1 | -
DHEDAA: 2,4-dihydroxyhept-2-ene-1,7-dioic acid aldolase | 2,4-Dihydroxyhept-2-enedioate → Pyruvate + Succinic semialdehyde | cytosol | 4.1.2.52 | - | -
FORCT: Formyl-CoA Transferase | Formyl-CoA + Oxalate ⇌ Formate + Oxalyl-CoA | cytosol | 2.8.3.16 | WP_020440749.1 | -
FRUK: Fructose-1-phosphate kinase | ATP + D-Fructose 1-phosphate → ADP + D-Fructose 1,6-bisphosphate + H+ | cytosol | 2.7.1.56 | WP_020441709.1 | -
GLYK: Glycerol kinase | ATP + Glycerol → ADP + Glycerol 3-phosphate + H+ | cytosol | 2.7.1.30 | WP_020441779.1 | -
GNK: Gluconokinase | ATP + D-Gluconate → 6-Phospho-D-gluconate + ADP + H+ | cytosol | 2.7.1.12 | WP_020440109.1 or WP_020440544.1 | -
HPYRI: Hydroxypyruvate isomerase | Hydroxypyruvate ⇌ 2-Hydroxy-3-oxopropanoate | cytosol | 5.3.1.22 | WP_020441425.1 | -
TRSARr: Tartronate semialdehyde reductase | 2-Hydroxy-3-oxopropanoate + H+ + NADH ⇌ (R)-Glycerate + NAD+ | cytosol | 1.1.1.60 | - | -
LCADi: Lactaldehyde dehydrogenase | H2O + L-Lactaldehyde + NAD+ → 2 H+ + L-Lactate + NADH | cytosol | 1.2.1.22 | WP_020442223.1 or WP_020442299.1 | -
LCARS: Lacaldehyde reductase (S-propane-1,2-diol forming) | H+ + L-Lactaldehyde + NADH ⇌ (S)-Propane-1,2-diol + NAD+ | cytosol | 1.1.1.77 | - | -
MLTP3: Maltodextrin phosphorylase (maltoheptaose) | Maltoheptaose + Phosphate ⇌ D-Glucose 1-phosphate + Maltohexaose | cytosol | 2.4.1.1 | WP_020440617.1 | -
MLTP1: Maltodextrin phosphorylase (maltopentaose) | Maltopentaose + Phosphate ⇌ D-Glucose 1-phosphate + Maltotetraose | cytosol | 2.4.1.1 | WP_020440617.1 | -
MLTP2: Maltodextrin phosphorylase (maltohexaose) | Maltohexaose + Phosphate ⇌ D-Glucose 1-phosphate + Maltopentaose | cytosol | 2.4.1.1 | WP_020440617.1 | -
MLTG3: Maltodextrin glucosidase (maltopentaose) | H2O + Maltopentaose → D-Glucose + Maltotetraose | cytosol | 3.2.1.74 | - | -
MLTG2: Maltodextrin glucosidase (maltotetraose) | H2O + Maltotetraose → D-Glucose + Maltotriose | cytosol | - | - | -
MLTG1: Maltodextrin glucosidase (maltotriose) | H2O + Maltotriose → D-Glucose + Maltose | cytosol | 3.2.1.20 | - | -
MMCD: Methylmalonyl-CoA decarboxylase | H+ + (S)-Methylmalonyl-CoA → CO2 + Propanoyl-CoA | cytosol | 4.1.1.9 | - | -
PGLYCP: Phosphoglycolate phosphatase | 2-Phosphoglycolate + H2O → Glycolate + Phosphate | cytosol | 3.1.3.18 | WP_020440871.1 | -
GLYCTO2: Glycolate oxidase | Glycolate + Ubiquinone-8 → Glyoxylate + Ubiquinol-8 | cytosol | - | WP_020441120.1 | -
GLYCTO3: Glycolate oxidase | Glycolate + Menaquinone 8 → Glyoxylate + Menaquinol 8 | cytosol | - | WP_020441120.1 | -
GLYCTO4: Glycolate oxidase | 2-Demethylmenaquinone 8 + Glycolate → 2-Demethylmenaquinol 8 + Glyoxylate | cytosol | - | WP_020441120.1 | -
PMANM: Phosphomannomutase | D-Mannose 1-phosphate ⇌ D-Mannose 6-phosphate | cytosol | 5.4.2.8 | WP_020441750.1 or WP_020441783.1 or WP_020441866.1 | -
MAN6PI: Mannose-6-phosphate isomerase | D-Mannose 6-phosphate ⇌ D-Fructose 6-phosphate | cytosol | 5.3.1.8 | WP_020441749.1 | -
MN6PP: Mannose 6-phosphate phosphatase | H2O + D-Mannose 6-phosphate → D-Mannose + Phosphate | cytosol | - | WP_052317342.1 | -
HEX4: Hexokinase (D-mannose:ATP) | ATP + D-Mannose → ADP + H+ + D-Mannose 6-phosphate | cytosol | 2.7.1.7 | - | -
PPM2: Phosphopentomutase 2 (deoxyribose) | 2-Deoxy-D-ribose 1-phosphate ⇌ 2-Deoxy-D-ribose 5-phosphate | cytosol | 5.4.2.7 | - | -
DRPA: Deoxyribose-phosphate aldolase | 2-Deoxy-D-ribose 5-phosphate → Acetaldehyde + Glyceraldehyde 3-phosphate | cytosol | 4.1.2.4 | WP_020442032.1 | -
ALDD2x: Aldehyde dehydrogenase (acetaldehyde, NAD) | Acetaldehyde + H2O + NAD+ → Acetate + 2 H+ + NADH | cytosol | 1.2.1.5 | WP_020442223.1 or WP_020442299.1 | -
ALDD2y: Aldehyde dehydrogenase (acetaldehyde, NADP) | Acetaldehyde + H2O + NADP+ → Acetate + 2 H+ + NADPH | cytosol | 1.2.1.5 | WP_020440748.1 or WP_020442299.1 | -
TAUDO: Taurine dioxygenase | 2-Oxoglutarate + O2 + Taurine → Aminoacetaldehyde + CO2 + H+ + Sulfite + Succinate | cytosol | 1.14.11.17 | WP_020440048.1 | -
TRE6PS: Alpha,alpha-trehalose-phosphate synthase (UDP-forming) | D-Glucose 6-phosphate + UDPglucose → H+ + Alpha,alpha'-Trehalose 6-phosphate + UDP | cytosol | 2.4.1.15 | WP_041631052.1 | -
TRE6PP: Trehalose-phosphatase | H2O + Alpha,alpha'-Trehalose 6-phosphate → Phosphate + Trehalose | cytosol | 3.1.3.12 | WP_020440453.1 | -
TREH: Alpha,alpha-trehalase | H2O + Trehalose → 2 D-Glucose | cytosol | 3.2.1.28 | - | -
UDPG4E: UDPglucose 4-epimerase | UDPglucose ⇌ UDPgalactose | cytosol | 5.1.3.2 | WP_020441274.1 | -
URIH: Uridine hydrolase | H2O + Uridine → D-Ribose + Uracil | cytosol | 3.2.2.3 | WP_020440792.1 | -